Organism: Methyloceanibacter marginalis. Proteins placed by automatic annotation (unreviewed entries).

Sub-pathway: L-threonine from L-aspartate
Step 1 of 5: aspartate kinase (EC 2.7.2.4). Genes: AUC71_04650 (A0A1E3VRD6)
  L-aspartate + ATP = 4-phospho-L-aspartate + ADP [RHEA:23776]
Step 2 of 5: aspartate-semialdehyde dehydrogenase (EC 1.2.1.11). Genes: asd (AUC71_02225, A0A1E3W8K0)
  L-aspartate 4-semialdehyde + phosphate + NADP(+) = 4-phospho-L-aspartate + NADPH + H(+) [RHEA:24284]
Step 4 of 5: homoserine kinase (EC 2.7.1.39). Genes: thrB (AUC71_04630, A0A1E3VRS8)
  L-homoserine + ATP = O-phospho-L-homoserine + ADP + H(+) [RHEA:13985]

Not placed at a step:
Other members. Genes: AUC71_11755 (A0A1E3WBF6)

Pathway: L-threonine biosynthesis (amino-acid biosynthesis) in Methyloceanibacter marginalis.
